Sulfate assimilation in Machaerirhynchus nigripectus

Class: Sulfur metabolism. Proteins placed by automatic annotation (unreviewed entries).

Other members. Genes: Papss1 (MACNIG_R05737, A0A7K6IMD7), Papss2 (MACNIG_R12927, A0A7K6IZT3)
